Organism: Pedococcus cremeus. Proteins placed by automatic annotation (unreviewed entries).

Sub-pathway: L-cysteine from L-homocysteine and L-serine
Step 1 of 2: cystathionine beta-synthase (EC 4.2.1.22). Genes: SAMN05216199_4111 (A0A1H9XPH0)
  L-homocysteine + L-serine = L,L-cystathionine + H2O [RHEA:10112]

Pathway: L-cysteine biosynthesis (amino-acid biosynthesis) in Pedococcus cremeus.
